11p11.2 copy number variation syndrome
Sus scrofa pathway, WikiPathways WP5348
This pathway was inferred from Homo sapiens pathway WP5348.gpml (WP5348_r142466) with a 95.0% conversion rate.
Classified as: disease pathway; Potocki-Shaffer syndrome

The molecular pathways of genes located at the region 11p11.2. A deletion in 11p11.2 can cause the Potocki-Shaffer syndrome (MIM # 601224) which is characterised by malformations in the heart, kidney and urinary tract. The chromosomal location was taken from Kirov et al. 2014 and literature cited there (chr11:43940000-46020000, GRCh37).

Interactions (the order is not curated; it follows the arrows of the diagram):
1. TP53 stimulates CD82 (TP53 controls expression of CD82; PMID 9736732)
2. TP53 stimulates TP53I11
3. CD82 binds CD19
4. CD82 binds SLA-DMA (PMID 9759843)
5. CD82 binds CD4
6. CD82 binds CD63 (PMID 9759843)
7. CD82 binds CD151
8. CD82 binds SLA-DMB (PMID 9759843)
9. CD82 binds CD53
10. CD82 binds HLA-DRA (SLA-DRA) (PMID 9759843)
11. CD82 binds ITGB2
12. CD82 binds IGSF8 (PMID 12750295)
13. CD82 binds HBEGF
14. CD82 binds ITGA3 (PMID 8757325)
15. CD82 binds LGALS3BP
16. CD82 binds ITGA4 (PMID 8757325)
17. CD82 binds TIMP1
18. CD82 binds ITGA6 (PMID 8757325)
19. CD82 binds MS4A1
20. CD82 binds VANGL1
21. CD82 binds ITGB1 (PMID 8757325)
22. TP53I11 is converted to unknown function
23. PHF21A binds REST:BHC complex:PHF21A complex (PMID 16140033)
24. REST:BHC complex:PHF21A complex leads to [Histone modifications] (PMID 16140033)
25. C11orf96 leads to unknown function
26. ACCS binds L-vinylglycine (PMID 11470512)
27. EXT2 stimulates SDCBP (PMID 22660413)
28. EXT2 stimulates CD63 (PMID 22660413)
29. EXT2 stimulates Syndecan (PMID 22660413)
30. EXT2 stimulates NDST1 (PMID 18337501)
31. EXT2 binds EXT1:EXT2 complex (PMID 22660413)
32. ALX4 binds GLI3 (PMID 12455624)
33. ALX4 binds LEF1:ALX4 complex (PMID 11696550)
34. GLI3 inhibits SHH (PMID 12455624)
35. LEF1:ALX4 complex binds N-CAM promoter (PMID 11696550)
36. TSPAN18 leads to unknown function
37. PRDM11 leads to transcription regulation exact function unknown
38. SYT13 binds NRXN1
39. CHST1 stimulates B4GALT4 (PMID 9405439, 10642612, 17690104)
40. CHST1 stimulates B3GNT7 (PMID 9405439, 10642612, 17690104)
41. CHST1 stimulates CHST6 (PMID 9405439, 10642612, 17690104)
42. CRY2 inhibits CLOCK:ARNTL (BMAL1) complex (PMID 27864885)
43. CLOCK:ARNTL (BMAL1) complex leads to [Circadian regulation] (PMID 10531061)
44. MAPK8IP1 inhibits [MAPK signalling] (PMID 11562351)
45. MAPK8IP1 stimulates [MAPK signalling] (PMID 11562351)
46. C11orf94 binds SPPL2C
47. C11orf94 binds IZUMO1 (PMID 35960805)
48. PEX16 stimulates PEX3 (PMID 10704444)
49. PEX16 stimulates SLC25A17 (PMID 10704444)
50. LARGE2 binds B4GAT1 (PMID 19587235)
51. LARGE2 stimulates Alpha-Dystroglycan (PMID 15661757)
52. ALKBH3 needs Fe²⁺
53. (Keratan, 3'-phospho-5'-adenylyl sulfate) is converted to (adenosine 3',5'-bisphosphate, keratan 6'-sulfate) (catalysed by CHST1; PMID 9405439)
54. (an N1-methyladenosine in mRNA, O₂, 2-oxoglutarate) is converted to (formaldehyde, succinate, AMP residue, CO₂) (catalysed by ALKBH3; Rhea 49516; PMID 26863196)
55. EXT1:EXT2 complex needs Mg²⁺
56. GMP (out) is converted to GMP (in) [golgi apparatus] (catalysed by SLC35C1; PMID 27738779)
57. GDP-b-L-fucose (in) [golgi apparatus] is converted to GDP-b-L-fucose (out) (catalysed by SLC35C1; PMID 27738779)
58. O3-(poly[(1→4)-β-D-glucuronosyl-(1→4)-N-acetyl-α-D-glucosaminyl]-(1→4)-β-D-glucuronosyl- (1→3)-β-D-galactosyl-(1→3)-β-D-galactosyl-(1→4)-β-D-xylosyl)-L-serine residue is converted to O3-(N-acetyl-α-D-glucosaminyl-poly[(1→4)-β-D-glucuronosyl-(1→4)-N-acetyl-α-D-glucosaminyl]- (1→4)-β-D-glucuronosyl-(1→3)-β-D-galactosyl-(1→3)-β-D-galactosyl-(1→4)-β-D-xylosyl)-L-serine residue (catalysed by EXT1:EXT2 complex; Rhea 16213)
59. UDP-N-acetyl-alpha-D-glucosamine is converted to UDP (catalysed by EXT1:EXT2 complex; Rhea 16213)

Genes and proteins (55): ITGB2, SHH, CLOCK, REST, CHST6, SLA-DMB, PRDM11, GLI3, ITGA6, TIMP1, LEF1, IGSF8, SPPL2C, SLA-DRA, SLA-DMA, IZUMO1, NDST1, SLC35C1, CD4, CHST1, CD63, HBEGF, SYT13, CD53, CRY2, ALKBH3, CD19, ITGA4, TP53I11, VANGL1, MAPK8IP1, LGALS3BP, CD82, CD151, ACCS, B4GALT4, BMAL1, B4GAT1, SDCBP, MS4A1, TSPAN18, EXT2, PHF21A, B3GNT7, ITGB1, TP53, ITGA3, EXT1, ALX4, NRXN1, C11orf94, PEX16, SLC25A17, PEX3, LARGE2

Metabolites: Mg²⁺ (CHEBI:18420), O3-(poly[(1→4)-β-D-glucuronosyl-(1→4)-N-acetyl-α-D-glucosaminyl]-(1→4)-β-D-glucuronosyl- (1→3)-β-D-galactosyl-(1→3)-β-D-galactosyl-(1→4)-β-D-xylosyl)-L-serine residue (ChEBI 132415), adenosine 3',5'-bisphosphate (PubChem-compound 159296), keratan 6'-sulfate (ChEBI 18331), Alpha-Dystroglycan, Keratan (PubChem-compound 446715), an N1-methyladenosine in mRNA (ChEBI 74491), O₂ (CHEBI:15379), 2-oxoglutarate (ChEBI 16810), O3-(N-acetyl-α-D-glucosaminyl-poly[(1→4)-β-D-glucuronosyl-(1→4)-N-acetyl-α-D-glucosaminyl]- (1→4)-β-D-glucuronosyl-(1→3)-β-D-galactosyl-(1→3)-β-D-galactosyl-(1→4)-β-D-xylosyl)-L-serine residue (ChEBI 132416), formaldehyde (CHEBI:16842), Fe²⁺ (CHEBI:29033), L-vinylglycine (PubChem-compound 156126), succinate (CHEBI:30031), UDP (ChEBI 58223), AMP residue (ChEBI 74411), CO₂ (ChEBI 16526), UDP-N-acetyl-alpha-D-glucosamine (ChEBI 57705), 3'-phospho-5'-adenylyl sulfate (DrugBank DB02902), GDP-b-L-fucose (in) (CHEBI:57273), GMP (out) (CHEBI:58115), GDP-b-L-fucose (out) (CHEBI:57273), GMP (in) (CHEBI:58115)

Linked pathways: Circadian regulation; MAPK signalling; Histone modifications
Diagram labels: chr11:43,940,000; heparan synthesis and cartilage formation
Literature for components:
- ITGB2: PMID 10602019
- TIMP1: PMID 28030805
- CD4: PMID 7636191
- HBEGF: PMID 10749879
- CD53: PMID 9862348, 8816400
- CD19: PMID 25241761, 7636191, 9804823
- VANGL1: PMID 15205336
- LGALS3BP: PMID 20581239
- CD151: PMID 15492270
- MS4A1: PMID 8816400
References:
- Huttlin EL et al. (2017) Architecture of the human interactome defines protein communities and disease networks. Nature. PMID 28514442
- Zhang J et al. (2017) TIMP-1 and CD82, a promising combined evaluation marker for PDAC. Oncotarget. PMID 28030805
- Suter B et al. (2013) Development and application of a DNA microarray-based yeast two-hybrid system. Nucleic Acids Res. PMID 23275563
- Yue Y et al. (2018) VIRMA mediates preferential m(6)A mRNA methylation in 3'UTR and near stop codon and associates with alternative polyadenylation. Cell Discov. PMID 29507755
- Brockington M et al. (2005) Localization and functional analysis of the LARGE family of glycosyltransferases: significance for muscular dystrophy. Hum Mol Genet. PMID 15661757
- Fragoza R et al. (2019) Extensive disruption of protein interactions by genetic variants across the allele frequency spectrum in human populations. Nat Commun. PMID 31515488
- Szöllósi J et al. . PMID 8816400
- Rolland T et al. (2014) A proteome-scale map of the human interactome network. Cell. PMID 25416956
- Ravasi T et al. (2010) An atlas of combinatorial transcriptional regulation in mouse and man. Cell. PMID 20211142
- Yang H et al. (2022) Molecular cloning, characterization, and functional analysis of the uncharacterized C11orf96 gene. BMC Vet Res. PMID 35538492
- Cho NH et al. (2022) OpenCell: Endogenous tagging for the cartography of human cellular organization. Science. PMID 35271311
- Marcon E et al. (2014) Human-chromatin-related protein interactions identify a demethylase complex required for chromosome segregation. Cell Rep. PMID 24981860
- Nichols TC et al. (1998) Gamma-glutamyl transpeptidase, an ecto-enzyme regulator of intracellular redox potential, is a component of TM4 signal transduction complexes. Eur J Immunol. PMID 9862348
- Sokolina K et al. (2017) Systematic protein-protein interaction mapping for clinically relevant human GPCRs. Mol Syst Biol. PMID 28298427
- Shi YJ et al. (2005) Regulation of LSD1 histone demethylase activity by its associated factors. Mol Cell. PMID 16140033
- Förster-Fromme K et al. (2017) Functional expression of a human GDP-L-fucose transporter in Escherichia coli. Biotechnol Lett. PMID 27738779
- Van Quickelberghe E et al. (2018) A protein-protein interaction map of the TNF-induced NF-κB signal transduction pathway. Sci Data. PMID 30561431
- Sacksteder KA et al. (2000) PEX19 binds multiple peroxisomal membrane proteins, is predominantly cytoplasmic, and is required for peroxisome membrane synthesis. J Cell Biol. PMID 10704444
- Nakamura K et al. (2019) H4K20me0 recognition by BRCA1-BARD1 directs homologous recombination to sister chromatids. Nat Cell Biol. PMID 30804502
- Kumar R et al. (2017) The STUbL RNF4 regulates protein group SUMOylation by targeting the SUMO conjugation machinery. Nat Commun. PMID 29180619
- Lühn K et al. (2001) The gene defective in leukocyte adhesion deficiency II encodes a putative GDP-fucose transporter. Nat Genet. PMID 11326279
- Horváth G et al. (1998) CD19 is linked to the integrin-associated tetraspans CD9, CD81, and CD82. J Biol Chem. PMID 9804823
- Huttlin EL et al. (2021) Dual proteome-scale networks reveal cell-specific remodeling of the human interactome. Cell. PMID 33961781
- Lee JH et al. (2010) Glycoprotein 90K, downregulated in advanced colorectal cancer tissues, interacts with CD9/CD82 and suppresses the Wnt/beta-catenin signal via ISGylation of beta-catenin. Gut. PMID 20581239
- Zhou B et al. (2004) The palmitoylation of metastasis suppressor KAI1/CD82 is important for its motility- and invasiveness-inhibitory activity. Cancer Res. PMID 15492270
- Shi P et al. (2020) SUMOylation of DDX39A Alters Binding and Export of Antiviral Transcripts to Control Innate Immunity. J Immunol. PMID 32393512
- Fukuta M et al. (1997) Molecular cloning and characterization of human keratan sulfate Gal-6-sulfotransferase. J Biol Chem. PMID 9405439
- Koch KA et al. (2001) The human cDNA for a homologue of the plant enzyme 1-aminocyclopropane-1-carboxylate synthase encodes a protein lacking that activity. Gene. PMID 11470512
- Nakamura K et al. (2000) Importance of the major extracellular domain of CD9 and the epidermal growth factor (EGF)-like domain of heparin-binding EGF-like growth factor for up-regulation of binding and activity. J Biol Chem. PMID 10749879
- Niswander L (2002) Interplay between the molecular signals that control vertebrate limb development. Int J Dev Biol. PMID 12455624
- Wang J et al. (2011) Toward an understanding of the protein interaction network of the human liver. Mol Syst Biol. PMID 21988832
- Zhang XA et al. (2003) EWI2/PGRL associates with the metastasis suppressor KAI1/CD82 and inhibits the migration of prostate cancer cells. Cancer Res. PMID 12750295
- Dominissini D et al. (2016) The dynamic N(1)-methyladenosine methylome in eukaryotic messenger RNA. Nature. PMID 26863196
- Nassa G et al. (2019) The RNA-mediated estrogen receptor α interactome of hormone-dependent human breast cancer cell nuclei. Sci Data. PMID 31527615
- Wu SF et al. (2020) RIG-I regulates myeloid differentiation by promoting TRIM25-mediated ISGylation. Proc Natl Acad Sci U S A. PMID 32513696
- Ozturk N (2017) Phylogenetic and Functional Classification of the Photolyase/Cryptochrome Family. Photochem Photobiol. PMID 27864885
- Whitmarsh AJ et al. (2001) Requirement of the JIP1 scaffold protein for stress-induced JNK activation. Genes Dev. PMID 11562351
- Baietti MF et al. (2012) Syndecan-syntenin-ALIX regulates the biogenesis of exosomes. Nat Cell Biol. PMID 22660413
- Tamaki T et al. . PMID 28285135
- Chen TC et al. (2014) Using an in situ proximity ligation assay to systematically profile endogenous protein-protein interactions in a pathway network. J Proteome Res. PMID 25241761
- Hammond C et al. (1998) The tetraspan protein CD82 is a resident of MHC class II compartments where it associates with HLA-DR, -DM, and -DO molecules. J Immunol. PMID 9759843
- Giurato G et al. (2018) Quantitative mapping of RNA-mediated nuclear estrogen receptor β interactome inhuman breast cancer cells. Sci Data. PMID 29509190
- Lee JH et al. (2004) KAI1 COOH-terminal interacting tetraspanin (KITENIN), a member of the tetraspanin family, interacts with KAI1, a tumor metastasis suppressor, and enhances metastasis of cancer. Cancer Res. PMID 15205336
- Jouannet S et al. (2016) TspanC8 tetraspanins differentially regulate the cleavage of ADAM10 substrates, Notch activation and ADAM10 membrane compartmentalization. Cell Mol Life Sci. PMID 26686862
- Gupta GD et al. (2015) A Dynamic Protein Interaction Landscape of the Human Centrosome-Cilium Interface. Cell. PMID 26638075
- Shibagaki N et al. (1999) Overexpression of CD82 on human T cells enhances LFA-1 / ICAM-1-mediated cell-cell adhesion: functional association between CD82 and LFA-1 in T cell activation. Eur J Immunol. PMID 10602019
- Li X et al. (2015) Proteomic analyses reveal distinct chromatin-associated and soluble transcription factor complexes. Mol Syst Biol. PMID 25609649
- Stelzl U et al. (2005) A human protein-protein interaction network: a resource for annotating the proteome. Cell. PMID 16169070
- Mannion BA et al. (1996) Transmembrane-4 superfamily proteins CD81 (TAPA-1), CD82, CD63, and CD53 specifically associated with integrin alpha 4 beta 1 (CD49d/CD29). J Immunol. PMID 8757325
- Mungall AJ et al. (2003) The DNA sequence and analysis of human chromosome 6. Nature. PMID 14574404
- Kitayama K et al. (2007) Enzymes responsible for synthesis of corneal keratan sulfate glycosaminoglycans. J Biol Chem. PMID 17690104
- Presto J et al. (2008) Heparan sulfate biosynthesis enzymes EXT1 and EXT2 affect NDST1 expression and heparan sulfate sulfation. Proc Natl Acad Sci U S A. PMID 18337501
- Mashimo T et al. (1998) The expression of the KAI1 gene, a tumor metastasis suppressor, is directly activated by p53. Proc Natl Acad Sci U S A. PMID 9736732
- Griffin EA Jr et al. (1999) Light-independent role of CRY1 and CRY2 in the mammalian circadian clock. Science. PMID 10531061
- Torii T et al. (2000) Sulfation of sialyl N-acetyllactosamine oligosaccharides and fetuin oligosaccharides by keratan sulfate Gal-6-sulfotransferase. Glycobiology. PMID 10642612
- Contreras W et al. (2022) C11orf94/Frey is a key regulator for male fertility by controlling Izumo1 complex assembly. Sci Adv. PMID 35960805
- Santoso CS et al. (2020) Comprehensive mapping of the human cytokine gene regulatory network. Nucleic Acids Res. PMID 33179750
- Bao X et al. (2009) Tumor suppressor function of laminin-binding alpha-dystroglycan requires a distinct beta3-N-acetylglucosaminyltransferase. Proc Natl Acad Sci U S A. PMID 19587235
- Fei T et al. (2017) Genome-wide CRISPR screen identifies HNRNPL as a prostate cancer dependency regulating RNA splicing. Proc Natl Acad Sci U S A. PMID 28611215
- Boras K et al. (2002) Alx4 binding to LEF-1 regulates N-CAM promoter activity. J Biol Chem. PMID 11696550
- Ewing RM et al. (2007) Large-scale mapping of human protein-protein interactions by mass spectrometry. Mol Syst Biol. PMID 17353931
- Luck K et al. (2020) A reference map of the human binary protein interactome. Nature. PMID 32296183
- Wang P et al. (2019) Impaired plasma membrane localization of ubiquitin ligase complex underlies 3-M syndrome development. J Clin Invest. PMID 31343991
- Imai T et al. (1995) Molecular analyses of the association of CD4 with two members of the transmembrane 4 superfamily, CD81 and CD82. J Immunol. PMID 7636191
- Vinayagam A et al. (2011) A directed protein interaction network for investigating intracellularsignal transduction. Sci Signal. PMID 21900206